# RNA biosynthesis > RNA polymerase II-dependent transcription > transcription elongation > regulatory protein (MINIYO)

Organism: Lotus japonicus
Source: MapMan bin assignment (MapMan store resource 543)

Genes assigned to this bin (1):
- lotjagi2g1v0291900

Identifier: 15.3.5.5
Parent bin: RNA biosynthesis > RNA polymerase II-dependent transcription > transcription elongation
